MapMan bin: Protein homeostasis > ubiquitin-proteasome system > ubiquitin-fold protein conjugation > Cullin-based ubiquitylation complexes > CUL4-DDB1 E3 ubiquitin ligase complexes > COP10-DET1 module
Species: Lotus japonicus
Database: MapMan bin assignment (MapMan store resource 543)
Identifier: 19.2.2.8.3.3
Parent bin: Protein homeostasis > ubiquitin-proteasome system > ubiquitin-fold protein conjugation > Cullin-based ubiquitylation complexes > CUL4-DDB1 E3 ubiquitin ligase complexes
Child terms with annotated genes: Protein homeostasis > ubiquitin-proteasome system > ubiquitin-fold protein conjugation > Cullin-based ubiquitylation complexes > CUL4-DDB1 E3 ubiquitin ligase complexes > COP10-DET1 module > regulator component DET1 (1)

Protein homeostasis > ubiquitin-proteasome system > ubiquitin-fold protein conjugation > Cullin-based ubiquitylation complexes > CUL4-DDB1 E3 ubiquitin ligase complexes > COP10-DET1 module > regulator component DET1 (1):
lotjagi2g1v0445100
